EMBL GEMs Jeotgalibacillus soli Cunha et al 2012 P9: Amino acids and related molecules
Organism: Jeotgalibacillus soli Cunha et al 2012 P9
29 reactions and 25 genes.
The model file names no subsystems; reactions are grouped by the subsystem or pathway that their identifiers have in BiGG, VMH, KEGG or MetaCyc, so a group may be only a fragment of its pathway.

1. Acetylornithine deacetylase, EC 3.5.1.14, 3.5.1.16
   N2-Acetyl-L-ornithine + H2O => Acetate + L Ornithine  (cytosol)
   Genes: WP_041087997.1

2. N6 acetyl LL 2 6 diaminoheptanedioate amidohydrolase
   H2O + N6 Acetyl LL 2 6 diaminopimelate <=> LL-2,6-Diaminoheptanedioate + Acetate  (cytosol)
   Genes: WP_041088755.1

3. Ornithine carbamoyltransferase, EC 2.1.3.3
   Carbamoyl phosphate + L Ornithine <=> L-Citrulline + H+ + Phosphate  (cytosol)
   Genes: WP_041086793.1

4. Ornithine transaminase, EC 2.6.1.13
   2-Oxoglutarate + L Ornithine => L-Glutamate + L-Glutamate 5-semialdehyde  (cytosol)
   Genes: WP_041090976.1

5. Acetyl L L diaminopimelate aminotransferase
   L-Glutamate + N Acetyl L 2 amino 6 oxopimelate => 2-Oxoglutarate + N6 Acetyl LL 2 6 diaminopimelate  (cytosol)
   Genes: WP_041088728.1

6. Histidinol phosphate transaminase, EC 2.6.1.9
   L-Glutamate + 3-(Imidazol-4-yl)-2-oxopropyl phosphate => 2-Oxoglutarate + H+ + L-Histidinol phosphate  (cytosol)
   Genes: WP_041087312.1 or WP_041090106.1

7. Ornithine transacetylase, EC 2.3.1.35
   N2-Acetyl-L-ornithine + L-Glutamate <=> N-Acetyl-L-glutamate + L Ornithine  (cytosol)
   Genes: WP_041086800.1

8. Tetrahydrodipicolinate acetyltransferase, EC 2.3.1.-, 2.3.1.89
   Acetyl-CoA + H2O + 2,3,4,5-Tetrahydrodipicolinate => CoA + N Acetyl L 2 amino 6 oxopimelate  (cytosol)
   Genes: WP_041088753.1

9. Arginase, EC 3.5.3.1
   L-Arginine + H2O => Urea + L Ornithine  (cytosol)
   Genes: WP_041085507.1

10. D alanyl aminopeptidase, EC 3.4.13.22
   D-Alanyl-D-alanine + H2O => 2 D-Alanine  (extracellular space)
   Genes: WP_041086702.1

11. Dihydroxy acid dehydratase  2 3 dihydroxy 3 methylpentanoate
   (R)-2,3-Dihydroxy-3-methylpentanoate => H2O + R 2 Oxo 3 methylpentanoate  (cytosol)

12. Isoleucine dehydrogenase, EC 1.4.1.20, 1.4.1.9
   H2O + L-Isoleucine + NAD+ <=> H+ + NADH + Ammonium + R 2 Oxo 3 methylpentanoate  (cytosol)
   Genes: WP_041090208.1

13. 2 3 diketo 5 methylthiopentyl 1 phosphate enolase, EC 3.1.3.77, 5.3.2.5
   2,3-diketo-5-methylthio-1-phosphopentane <=> H+ + 2 hydroxy 3 keto 5 methylthiopentenyl 1 phosphate  (cytosol)
   Genes: WP_041088659.1

14. 2 hydroxy 3 keto 5 methylthiopentenyl 1 phosphate phophatase
   H2O + 2 hydroxy 3 keto 5 methylthiopentenyl 1 phosphate => H+ + Phosphate + 1 2 dihydroxy 3 keto 5 methylthiopentene  (cytosol)
   Genes: WP_041088660.1

15. Gamma glutamyltransferase, EC 3.4.19, 3.4.19.13
   Reduced glutathione + H2O <=> Cys-Gly + L-Glutamate  (extracellular space)
   Genes: WP_041086395.1

16. Imidazole glycerol 3 phosphate synthase, EC 2.4.2.-, 4.1.3.-, 4.3.2.
   L-Glutamine + 5-[(5-phospho-1-deoxyribulos-1-ylamino)methylideneamino]-1-(5-phosphoribosyl)imidazole-4-carboxamide => 5-Amino-1-(5-Phospho-D-ribosyl)imidazole-4-carboxamide + D-erythro-1-(Imidazol-4-yl)glycerol 3-phosphate + L-Glutamate + 2 H+  (cytosol)
   Genes: WP_041087316.1

17. Imidazoleglycerol phosphate dehydratase, EC 4.2.1.19
   D-erythro-1-(Imidazol-4-yl)glycerol 3-phosphate + H+ => H2O + 3-(Imidazol-4-yl)-2-oxopropyl phosphate  (cytosol)
   Genes: WP_041087309.1

18. Imidazolonepropionase, EC 3.5.2, 3.5.2.7
   H2O + 4-Imidazolone-5-propanoate => N-Formimidoyl-L-glutamate  (cytosol)
   Genes: WP_041086673.1

19. Formimidoylglutamase, EC 3.5.3.8
   H2O + N-Formimidoyl-L-glutamate => L-Glutamate + Formamide  (cytosol)
   Genes: WP_041086675.1

20. Methylmalonate semialdehyde dehydrogenase  acylating
   CoA + NAD+ + S Methylmalonate semialdehyde => CO2 + NADH + Propanoyl-CoA  (cytosol)

21. Phosphoribosyl AMP cyclohydrolase, EC 3.5.4.19
   H+ + H2O + 1-(5-Phosphoribosyl)-AMP => 1-(5-Phosphoribosyl)-5-[(5-phosphoribosylamino)methylideneamino]imidazole-4-carboxamide  (cytosol)
   Genes: WP_041087318.1

22. Sulfinoalanine decarboxylase, EC 4.1.1.15, 4.1.1.29
   L-Cysteate => CO2 + Taurine  (cytosol)

23. O succinylhomoserine lyase  methanethiol, EC 4.2.99.9
   O-Succinyl-L-homoserine + Methanethiol => H+ + L-Methionine + Succinate  (cytosol)
   Genes: WP_041085810.1

24. L methionine R oxide  H2O2
   Hydrogen peroxide + L-Methionine => H2O + L methionine R oxide  (cytosol)
   Genes: WP_041090039.1

25. L methionine R oxide reductase  trdrd
   Reduced thioredoxin + L methionine R oxide => H2O + L-Methionine + Oxidized thioredoxin  (cytosol)
   Genes: WP_041090039.1

26. L methionine S oxide reductase  H2O2
   Hydrogen peroxide + L-Methionine => H2O + L Methionine S oxide  (cytosol)
   Genes: WP_041090040.1

27. L methionine S oxide reductase  trdrd, EC 1.8.4.13, 1.8.4.14
   Reduced thioredoxin + L Methionine S oxide => H2O + L-Methionine + Oxidized thioredoxin  (cytosol)
   Genes: WP_041090040.1

28. Tryptophanase  L cysteine, EC 4.4.1.1, 4.4.1.28, 4.4.1.8
   L-Cysteine + H2O => H+ + Hydrogen sulfide + Ammonium + Pyruvate  (cytosol)
   Genes: WP_041086939.1

29. 2 keto 4 methylthiobutyrate transamination
   L-Aspartate + 2-keto-4-methylthiobutyrate => L-Methionine + Oxaloacetate  (cytosol)
   Genes: WP_041088657.1